Organism: Homo sapiens

Predicted complexes listed under this subunit:
- [this subunit], KLF6 [hu.MAP3]
- [this subunit], KLF6, ZFHX2 [hu.MAP3]

Subunit: NDUFS5